Herc1
Organism: Rattus norvegicus (translated from human by orthology)
Evidence: text mining, prediction, high-throughput screens or automatic expansion of pathway diagrams; not curated as such by hand
Identifier: A0A0G2JTT6

Text-mined or predicted regulation:
Transcription factors without a cited paper, each regulates transcription of Herc1: A0A0G2K331, A6HID6, Arnt, Bmal1, Crem, E2f5, Foxp1, Gtf2b, Hmbox1, Irf2, Maff, Meis1, Meis2, Pknox1, Q6MG87, Runx3, Smad1, Zfp644 [ReMap, DoRothEA confidence D]; A0A8I5ZMQ8, E2f4, Egr1, Esr1, Ets1, Gata3, Hnf4a, Mitf, Prdm14 [PAZAR, DoRothEA confidence D]; A6HJD2, A6IBW0, A6JMJ5 [ENCODE-proximal]; Foxa1 [PAZAR, ReMap, DoRothEA confidence B]; Gata1 [ENCODE-proximal, HOCOMOCO, ReMap, DoRothEA confidence C]; Gata2, Tal1 [ENCODE-proximal, HOCOMOCO, PAZAR, ReMap, DoRothEA confidence B]; Spi1 [ENCODE-proximal, PAZAR, ReMap, DoRothEA confidence B]